Organism: Pedococcus dokdonensis. Proteins placed by automatic annotation (unreviewed entries).

Member: phosphoenolpyruvate guanylyltransferase (EC 2.7.7.105). Genes: fbiD (SAMN04489867_0348, A0A1H0LNA6)
  phosphoenolpyruvate + GTP + H(+) = enolpyruvoyl-2-diphospho-5'-guanosine + diphosphate [RHEA:30519]

Pathway: coenzyme F420 biosynthesis (cofactor biosynthesis) in Pedococcus dokdonensis.
